Mospd1
Organism: Rattus norvegicus (translated from human by orthology)
Evidence: text mining, prediction, high-throughput screens or automatic expansion of pathway diagrams; not curated as such by hand
Identifier: Q5RJS6
Protein name: Motile sperm domain-containing protein 1

Text-mined or predicted regulation:
1. Transcription factors without a cited paper, each regulates transcription of Mospd1: A0A8I5ZMQ8, Ets1 [PAZAR, DoRothEA confidence D]